Organism: Xenopus tropicalis

Inferred computationally, by protein orthology, from the curated human pathway; names of forms and residue numbers follow that pathway's proteins.

Steps (the source gives no order):

Reaction 1: ZEB2 binds SP1
Reaction: ZEB2 + Homologues of SP1 -> ZEB2:SP1
Takes place in: nucleoplasm
Where:
  Homologues of SP1 = any of SP1
  ZEB2:SP1 = complex of ZEB2, Homologues of SP1
References, PMID: 24130169, 22227038

Reaction 2: ILF3 binds HOXC8
Reaction: HOXC8 + ILF3 -> ILF3:HOXC8
Takes place in: nucleoplasm
Where:
  ILF3:HOXC8 = complex of HOXC8, ILF3
References, PMID: 29296180

Members (4): hoxc8, ilf3, sp1, zeb2

Pathway: Regulation of CDH11 gene transcription
Reactome R-XTR-9762293; GO: regulation of DNA-templated transcription (GO:0006355)

Parent pathway: Regulation of CDH11 Expression and Function

References, PMID: 16793922, 10760957, 18594386, 35197532, 22284184, 24130169, 35416252, 29269046, 30538046, 29296180, 22227038, 32463580, 21990376, 27574697, 15699330, 24648356, 11967021, 10320525, 34731044, 23951053, 10933223, 9890746, 8163513, 30509494, 24810778, 23916685, 25794160, 29642003, 24003087